A KEGG organism pathway
Organism: Kaistella sp. 97-N-M2 (Prokaryotes > Bacteria > Bacteroidota > Kaistella)
The steps and any description are KEGG's general ones. This genome's genes are matched to them by orthology.
Only part of this genome's gene assignments is listed here.

Genes
- ligA (L0B70_13130): DNA ligase (NAD+) [K01972; EC 6.5.1.2]
- dnaE (L0B70_13115): DNA polymerase III subunit alpha [K02337; EC 2.7.7.7]
- dnaN (L0B70_11190): DNA polymerase III subunit beta [K02338; EC 2.7.7.7]
- holA (L0B70_10585): DNA polymerase III subunit delta [K02340; EC 2.7.7.7]
- L0B70_10130: 3'-5' exonuclease [K02342; EC 2.7.7.7]
- dnaX (L0B70_13005): DNA polymerase III subunit gamma/tau [K02343; EC 2.7.7.7]
- ssb (L0B70_02175): single-strand DNA-binding protein [K03111]
- mutS (L0B70_04780): DNA mismatch repair protein MutS [K03555]
- mutL (L0B70_05390): DNA mismatch repair protein MutL [K03572]
- recJ (L0B70_04015): single-stranded-DNA-specific exonuclease [K07462; EC 3.1.-.-]

Name of this pathway: Mismatch repair - Kaistella sp. 97-N-M2
KEGG pathway kaq03430
Class: Genetic Information Processing > Replication and repair
